Lipid metabolism > fatty acid biosynthesis > plastidial fatty acid synthase (ptFAS) system > acyl carrier protein (ptACP)
Olea europaea, MapMan bin assignment (PLAZA 5.0)

Identifier: 5.1.4.1
Parent bin: Lipid metabolism > fatty acid biosynthesis > plastidial fatty acid synthase (ptFAS) system

Genes assigned to this bin (4):
Oeu026207.1, Oeu013652.1, Oeu029277.1, Oeu010968.1
